Heme A biosynthesis in Listeria aquatica FSL S10-1188

Class: Porphyrin-containing compound metabolism. Proteins placed by automatic annotation (unreviewed entries).

Sub-pathway: heme A from heme O
Step 1 of 1: heme a synthase (EC 1.17.99.9). Genes: ctaA (MAQA_06098, W7B1E4)
  Fe(II)-heme o + 2 A + H2O = Fe(II)-heme a + 2 AH2 [RHEA:63388]
